UMP biosynthesis via salvage pathway in Microvirga vignae

Class: Pyrimidine metabolism. Proteins placed by automatic annotation (unreviewed entries).

Sub-pathway: UMP from uracil
Step 1 of 1: uracil phosphoribosyltransferase (EC 2.4.2.9). Genes: upp (AA309_03910, A0A0H1RGU0)
  UMP + diphosphate = 5-phospho-alpha-D-ribose 1-diphosphate + uracil [RHEA:13017]
